Organism: Rhizobium johnstonii 3841. Proteins placed by automatic annotation (unreviewed entries).

Member: ureidoglycolate lyase (EC 4.3.2.3). Genes: allA (RL3584, Q1MDA4)
  (S)-ureidoglycolate = urea + glyoxylate [RHEA:11304]

Pathway: (S)-allantoin degradation (nitrogen metabolism) in Rhizobium johnstonii 3841.
